Pathway: MAPK signaling pathway - Poeciliopsis prolifica (blackstripe livebearer)
KEGG pathway pprl04010
Organism: Poeciliopsis prolifica (blackstripe livebearer) (Eukaryotes > Animals > Fishes > other Teleostei)
Derived from the reference map by orthology, which does not show that the pathway is active here.
Class: Environmental Information Processing > Signal transduction

## Interactions and regulation (reference wiring, genes placed by orthology)
* Key: -> activation, -| inhibition, => induced expression, =| repressed expression, --- binding, -+- dissociation, ..> indirect effect, -/- lost interaction, ... state change.
* 3',5'-Cyclic AMP -> 129360475 [RAPGEF2]; prkacaa group (prkacaa, prkacba, 129365798 [PKA], 129366903 [PKA])
* 129360475 [RAPGEF2] -> kras group (kras, rras, rras2, 129361070 [HRAS], zgc:55558, 129374517 [MRAS])
* kras group -> braf; raf1a; araf
* araf -> map2k1; map2k2a (phosphorylation)
* map2k2a phosphorylates mapk3/mapk1
* mapk3/mapk1 --- lamtor3
* mapk3/mapk1 phosphorylates maptb/129368236 [MAPT], stmn1a/129367533 [STMN1], pla2g4ab/129363530 [PLA2G4], mknk2b/mknk1, rps6ka1 group (rps6ka1, 129354388 [RPS6KA], 129362660 [RPS6KA], 129364227 [RPS6KA]), elk1, elk4 and the complex of myca/129352704 [MYC]/129356143 [MYC] + max/129365243 [MAX]
* lamtor3 --- map2k1; map2k2a
* map2k1 phosphorylates mapk3/mapk1
* rps6ka1 group phosphorylates atf4b/atf4a
* mknk2b/mknk1 phosphorylates atf4b/atf4a
* raf1a phosphorylates map2k1 and map2k2a
* braf phosphorylates map2k1 and map2k2a
* prkacaa group phosphorylates 129352835 [RAP1B]
* 129352835 [RAP1B] -> braf
* Diacylglycerol -> prkcab group (prkcab, prkcaa, prkcbb, prkcg, 129353719 [PRKCB]); prkacaa group
* prkcab group phosphorylates kras group and raf1a
* cacna1aa group (cacna1aa, cacna1ab, cacna1ba, cacna1bb, cacna1c, cacna1da, cacna1ea, cacna1fa, cacna1g, cacna1ha, cacna2d2b, cacna2d2a, cacna2d3, cacna2d3a, cacna2d4a, cacnb1, cacnb2a, cacnb4a, cacng1b, cacng2a, cacng3b, cacng6b, cacng7b, cacng7a, cacng8b, 129356852 [CACNA1D], 129372579 [CACNA1D], 129361800 [CACNA1E], 129363253 [CACNA1I], 129376904 [CACNA1I], 129372226 [CACNA1S], 129375519 [CACNA2D1], 129355400 [CACNB4], 129367284 [CACNG1], 129366914 [CACNG2], 129353722 [CACNG3], 129375967 [CACNG6], 129375964 [CACNG8]) is linked to rasgrf1 group (rasgrf1, rasgrf2b, rasgrf2a, 129364179 [RASGRF1]) and rasgrp4/129365396 [RASGRP1]/129378255 [RASGRP2] via Calcium cation
* rasgrp4/129365396 [RASGRP1]/129378255 [RASGRP2] -> kras group
* rasgrf1 group -> kras group
* tgfa group (tgfa, fgf1a, fgf17, fgf3, fgf4, fgf6b, fgf8a, fgf16, fgf18a, fgf20b, fgf10b, fgf5, fgf10a, fgf8b, fgf7, fgf22, fgf19, fgf21, fgf23, ngfa, ngfb, bdnf, ntf3, ins, insb, igf1, igf3, igf2b, pdgfab, pdgfba, pdgfd, kitlga, vegfba, vegfab, pgfb, pgfa, vegfd, vegfc, hgfb, angpt4, angpt1, angpt2a, angpt2b, efna2a, efna5b, efna1b, efna3b, efna3a, efna1a, gdnfa, 129360254 [EGF], 129360259 [EGF], 129365883 [EREG], 129373597 [FGF1], 129360495 [FGF2], 129360508 [FGF2], 129352780 [FGF], 129360493 [FGF], 129360506 [FGF], 129367028 [FGF], 129356236 [FGF23], 129360078 [FGF23], 129367366 [PDGFA], 129360778 [PDGFC_D], 129360781 [PDGFC_D], 129375557 [KITLG], 129375657 [HGF], 129354561 [EFNA], si:dkey-246i14.3, 129375966 [EFNA], 129372125 [GDNF], 129378111 [NRTN], 129362090 [ARTN], 129367155 [PSPN]) -> egfra group (egfra, erbb2, erbb3a, erbb3b, fgfr1a, fgfr1b, fgfr3, nradd, ngfra, ngfrb, ntrk1, ntrk2a, ntrk2b, insrb, insra, igf1ra, pdgfra, pdgfrb, csf1ra, csf1rb, kita, flt1, flt4, kdr, met, epha2a, epha2b, ret, 129354379 [EGFR], 129361272 [ERBB4], 129378661 [ERBB4], 129359558 [FGFR2], si:ch211-167j9.5, 129373566 [FGFR4], 129364100 [IGF1R], 129370750 [PDGFRB], 129364995 [FLT3], 129360552 [FLT1], 129360563 [FLT1])
* gna12a group (gna12a, gng12a, gng12b, 129363602 [GNG12]) -> rasa2
* rasa2 -| kras group
* sos2/129356034 [SOS] --- grb2b
* sos2/129356034 [SOS] -> kras group
* grb2b --- egfra group
* nf1a -| kras group
* 129372006 [RASA1] -| kras group
* ptprr group (ptprr, dusp3a, 129363600 [PTPN5], 129363330 [DUSP3]) -| mapk3/mapk1 (dephosphorylation)
* dusp1 group (dusp1, dusp16, dusp7, dusp2, dusp8a, dusp4, dusp5, dusp6, dusp10, si:ch211-195b15.8, 129370417 [DUSP2S]) -| mapk3/mapk1 (dephosphorylation)
* hspa8 group (hspa8, hspa8b, hspa1b, 129371389 [HSPA1_6_8], 129373825 [HSPA1_6_8], 129373828 [HSPA1_6_8]) -| mapk8a group (mapk8a, mapk9, mapk10, 129377482 [JNK])
* mapk8a group --- mapk8ip3; crk/crkl/129370728 [CRK]
* mapk8a group phosphorylates jun group (jun, fosaa, 129355050 [JUN], 129361914 [JUN], 129351171 [FOS], 129351172 [FOS]), jund/129361732 [JUND], elk1 and tp53
* mapk8a group -| nfatc1/129367640 [NFATC1]; 129362891 [NFATC3]/129364067 [NFATC3] (phosphorylation)
* ppp3cb group (ppp3cb, ppp3ca, ppp3cca, ppp3ccb, 129373234 [PPP3C], 129359663 [PPP3R]) dephosphorylates nfatc1/129367640 [NFATC1] and 129362891 [NFATC3]/129364067 [NFATC3]
* the complex of srfb + elk4 + elk1 => fosaa/129351171 [FOS]/129351172 [FOS]
* srfb --- elk1; elk4
* cdc42 group (cdc42, cdc42l, rac2, rac3b, 129352237 [RAC1], 129352260 [RAC1], 129352261 [RAC1], 129363316 [RAC1], 129370275 [CDC42], 129375835 [CDC42]) -> pak1/pak2b/129365387 [PAK2]
* pak1/pak2b/129365387 [PAK2] phosphorylates map3k2/map3k22/map3k3
* map3k8 phosphorylates map3k14a/map3k14b, chuk/ikbkb/ikbkg, map2k1 and map2k2a
* chuk/ikbkb/ikbkg ..> nfkb1 group (nfkb1, rela, 129354336 [NFKB1], 129355103 [NFKB2])
* map3k14a/map3k14b ..> nfkb1 group
* map3k14a/map3k14b phosphorylates chuk/ikbkb/ikbkg
* ppm1na/ppm1nb/129374697 [PPM1A] -| map2k6/129363777 [MAP2K6]; map2k4b/129373893 [MAP2K4] (dephosphorylation)
* map2k4b/129373893 [MAP2K4] --- mapk8ip3; crk/crkl/129370728 [CRK]; flna; arrb1/129370530 [ARRB]
* map2k4b/129373893 [MAP2K4] phosphorylates mapk8a group
* map2k6/129363777 [MAP2K6] phosphorylates mapk14b group (mapk14b, mapk12a, mapk13, mapk14a, mapk11, mapk12b, zgc:171775)
* mapk14b group phosphorylates atf2, elk1, tp53, elk4, ddit3, max/129365243 [MAX], mef2cb/129379735 [MEF2C], mapkapk5, mapkapk3/129358334 [MAPKAPK2]/129358168 [MAPKAPK3], rps6ka5/rps6ka4 and cdc25b
* rps6ka5/rps6ka4 phosphorylates atf4b/atf4a
* mapkapk3/129358334 [MAPKAPK2]/129358168 [MAPKAPK3] phosphorylates hspb1/129366674 [HSPB1] and atf4b/atf4a
* mapkapk5 phosphorylates hspb1/129366674 [HSPB1]
* 129364141 [MAPK8IP1] --- mapk8a group; 129378344 [MAP3K11]
* 129378344 [MAP3K11] --- mapk8ip3
* dusp16 group (dusp16, dusp7, dusp2, dusp8a, dusp4, dusp5, dusp10, si:ch211-195b15.8, 129370417 [DUSP2S]) -| mapk8a group; mapk14b group (dephosphorylation)
* mecom -| mapk8a group
* tnfa -> tnfrsf1a/si:ch211-112c15.8
* tnfrsf1a/si:ch211-112c15.8 is linked to tradd (relation type not given)
* tradd -> traf2b/129351631 [TRAF2]/129374289 [TRAF2]
* tradd -> casp3a/129362835 [CASP3] (indirect effect)
* casp3a/129362835 [CASP3] -> stk3/129372755 [STK4]; pak1/pak2b/129365387 [PAK2]
* traf2b/129351631 [TRAF2]/129374289 [TRAF2] -> map4k2; map3k5/si:ch211-1i11.3
* map3k5/si:ch211-1i11.3 phosphorylates map2k6/129363777 [MAP2K6]
* faslg/129360331 [TNFSF6]/129360357 [TNFSF6] -> fas
* fas -> daxx
* daxx -> map3k5/si:ch211-1i11.3
* tgfb1a group (tgfb1a, tgfb5, tgfb3, 129351229 [TGFB3]) -> tgfbr2b/tgfbr1b/129375080 [TGFBR2]
* tgfbr2b/tgfbr1b/129375080 [TGFBR2] -> daxx
* 129360880 [IL1R1]/129359369 [IL1RAP] -> myd88
* myd88 -> irak4/129354469 [IRAK1]
* irak4/129354469 [IRAK1] -> traf6 (indirect effect)
* akt2/akt3a/akt1 -| map3k5/si:ch211-1i11.3; map2k4b/129373893 [MAP2K4] (phosphorylation)
* ptprr group -| mapk8a group; mapk14b group (dephosphorylation)
* gadd45aa group (gadd45aa, gadd45ga, gadd45ba, gadd45ab, 129353038 [GADD45], 129365662 [GADD45]) -> map3k4
* map3k4 -> map2k6/129363777 [MAP2K6] (phosphorylation)
* tab2 --- traf6
* tab2 -> map3k7/129374872 [MAP3K7]
* map3k7/129374872 [MAP3K7] phosphorylates map3k14a/map3k14b, chuk/ikbkb/ikbkg, map2k6/129363777 [MAP2K6] and nlk2/nlk1
* ecsit --- traf6
* taok3a group (taok3a, taok3b, taok1a, taok1b, taok2b, 129373824 [TAO]) -> map2k6/129363777 [MAP2K6] (phosphorylation)
* ppm1ba/ppm1bb -| map3k7/129374872 [MAP3K7] (dephosphorylation)
* ppp5c -| map3k5/si:ch211-1i11.3 (dephosphorylation)
* map2k5 phosphorylates mapk7
* mapk7 phosphorylates nr4a1/129358357 [NR4A1]

## Genes
* 129362835: caspase-3-like isoform X1 [K02187; EC 3.4.22.56]
* casp3a (129376856): caspase-3a [K02187; EC 3.4.22.56]
* daxx (129375859): death domain-associated protein 6 [K02308]
* 129354336: nuclear factor NF-kappa-B p105 subunit [K02580]
* nfkb1 (129360611): nuclear factor NF-kappa-B p105 subunit isoform X1 [K02580]
* ngfa (129372351): neurotrophin-7 [K02582]
* ngfb (129372835): nerve growth factor [K02582]
* nradd (129371560): tumor necrosis factor receptor superfamily member 16 [K02583]
* ngfra (129373862): tumor necrosis factor receptor superfamily member 16 [K02583]
* ngfrb (129377829): nerve growth factor receptor b [K02583]
* prkcab (129363528): protein kinase C alpha type isoform X1 [K02677; EC 2.7.11.13]
* prkcaa (129367238): protein kinase C, alpha, a isoform X1 [K02677; EC 2.7.11.13]
* 129361070: GTPase HRas [K02833]
* 129356034: son of sevenless [K03099]
* sos2 (129365077): son of sevenless [K03099]
* tnfa (129352803): tumor necrosis factor a (TNF superfamily, member 2) [K03156]
* tnfrsf1a (129371233): tumor necrosis factor receptor superfamily member 1A [K03158]
* si:ch211-112c15.8 (129372535): tumor necrosis factor receptor superfamily member 1A isoform X1 [K03158]
* tradd (129363981): tumor necrosis factor receptor type 1-associated DEATH domain protein [K03171]
* 129351631: TNF receptor-associated factor 2 [K03173; EC 2.3.2.27]
* traf2b (129366457): TNF receptor-associated factor 2 isoform X1 [K03173; EC 2.3.2.27]
* 129374289: TNF receptor-associated factor 2 [K03173; EC 2.3.2.27]
* traf6 (129364077): TNF receptor-associated factor 6 [K03175; EC 2.3.2.27]
* ntrk1 (129370914): LOW QUALITY PROTEIN: high affinity nerve growth factor receptor [K03176; EC 2.7.10.1]
* hspa8 (129353998): heat shock cognate 71 kDa protein [K03283]
* hspa8b (129369808): heat shock protein family A (Hsp70) member 8b [K03283]
* 129371389: LOW QUALITY PROTEIN: heat shock cognate 71 kDa protein-like [K03283]
* hspa1b (129372274): heat shock 70 kDa protein-like [K03283]
* 129373825: LOW QUALITY PROTEIN: heat shock 70 kDa protein 1-like [K03283]
* 129373828: LOW QUALITY PROTEIN: heat shock 70 kDa protein 1-like [K03283]
* cacna1aa (129363260): voltage-dependent P/Q-type calcium channel subunit alpha-1A isoform X1 [K04344]
* cacna1ab (129367079): calcium channel, voltage-dependent, P/Q type, alpha 1A subunit, b isoform X1 [K04344]
* prkacaa (129363168): protein kinase, cAMP-dependent, catalytic, alpha, genome duplicate a isoform X1 [K04345; EC 2.7.11.11]
* 129365798: cAMP-dependent protein kinase catalytic subunit beta-like [K04345; EC 2.7.11.11]
* 129366903: cAMP-dependent protein kinase catalytic subunit alpha [K04345; EC 2.7.11.11]
* prkacba (129371377): protein kinase, cAMP-dependent, catalytic, beta a isoform X1 [K04345; EC 2.7.11.11]
* gna12a (129353743): guanine nucleotide-binding protein subunit alpha-12a isoform X1 [K04346]
* gng12a (129362354): guanine nucleotide-binding protein G(I)/G(S)/G(O) subunit gamma-12a [K04347]
* 129363602: guanine nucleotide-binding protein G(I)/G(S)/G(O) subunit gamma-7-like [K04347]
* gng12b (129379670): guanine nucleotide-binding protein G(I)/G(S)/G(O) subunit gamma-12 [K04347]
* ppp3cb (129362595): serine/threonine-protein phosphatase 2B catalytic subunit beta isoform isoform X1 [K04348; EC 3.1.3.16]
* ppp3ca (129368452): serine/threonine-protein phosphatase 2B catalytic subunit alpha isoform isoform X1 [K04348; EC 3.1.3.16]
* ppp3cca (129373016): protein phosphatase 3, catalytic subunit, gamma isozyme, a isoform X1 [K04348; EC 3.1.3.16]
* 129373234: protein phosphatase 3 catalytic subunit alpha isoform X1 [K04348; EC 3.1.3.16]
* ppp3ccb (129379730): protein phosphatase 3, catalytic subunit, gamma isozyme, b isoform X1 [K04348; EC 3.1.3.16]
* rasgrf1 (129359736): Ras-specific guanine nucleotide-releasing factor 1 [K04349]
* 129364179: Ras-specific guanine nucleotide-releasing factor 1 [K04349]
* rasgrp4 (129358793): RAS guanyl-releasing protein 1 [K04350]
* 129365396: RAS guanyl-releasing protein 1 [K04350]
* 129372006: Ras GTPase-activating protein 1 [K04352]
* bdnf (129369618): brain-derived neurotrophic factor [K04355]
* ntf3 (129376103): neurotrophin 3 [K04356]
* 129360254: pro-epidermal growth factor-like [K04357]
* 129360259: pro-epidermal growth factor-like [K04357]
* fgf17 (129351573): fibroblast growth factor 17 [K04358]
* 129352780: fibroblast growth factor 4-like [K04358]
* fgf3 (129353215): fibroblast growth factor 3 [K04358]
* fgf4 (129353231): LOW QUALITY PROTEIN: fibroblast growth factor 4 [K04358]
* fgf6b (129356816): fibroblast growth factor 6b [K04358]
* fgf8a (129359985): fibroblast growth factor 8 [K04358]
* 129360493: fibroblast growth factor 18-like isoform X1 [K04358]
* 129360506: fibroblast growth factor 18-like isoform X1 [K04358]
* fgf16 (129362506): fibroblast growth factor 16 [K04358]
* fgf18a (129362896): fibroblast growth factor 18a isoform X1 [K04358]
* fgf20b (129362973): fibroblast growth factor 20b [K04358]
* fgf10b (129365949): fibroblast growth factor 10b [K04358]
* fgf5 (129366100): fibroblast growth factor 5 [K04358]
* fgf10a (129366473): fibroblast growth factor 10a [K04358]
* fgf8b (129366883): fibroblast growth factor 8b [K04358]
* 129367028: fibroblast growth factor 9-like [K04358]
* fgf7 (129369388): fibroblast growth factor 7 [K04358]
* fgf22 (129374779): fibroblast growth factor 22 [K04358]
* pdgfab (129363603): platelet-derived growth factor alpha polypeptide b [K04359]
* 129367366: platelet-derived growth factor subunit A-like [K04359]
* ntrk2a (129365724): neurotrophic tyrosine kinase, receptor, type 2a isoform X1 [K04360; EC 2.7.10.1]
* ntrk2b (129374151): neurotrophic tyrosine kinase, receptor, type 2b [K04360; EC 2.7.10.1]
* 129354379: LOW QUALITY PROTEIN: melanoma receptor tyrosine-protein kinase-like [K04361; EC 2.7.10.1]
* egfra (129362259): epidermal growth factor receptor [K04361; EC 2.7.10.1]
* fgfr1a (129373089): fibroblast growth factor receptor 1-A isoform X1 [K04362; EC 2.7.10.1]
* fgfr1b (129379807): fibroblast growth factor receptor 1b isoform X1 [K04362; EC 2.7.10.1]
* pdgfra (129369979): platelet-derived growth factor receptor alpha [K04363; EC 2.7.10.1]
* grb2b (129363417): growth factor receptor-bound protein 2 [K04364]
* braf (129354756): serine/threonine-protein kinase B-raf [K04365; EC 2.7.11.1]
* raf1a (129370284): raf-1 proto-oncogene, serine/threonine kinase a isoform X1 [K04366; EC 2.7.11.1]
* map2k1 (129363942): dual specificity mitogen-activated protein kinase kinase 1 [K04368; EC 2.7.12.2]
* map2k2a (129376705): dual specificity mitogen-activated protein kinase kinase 2a [K04369; EC 2.7.12.2]
* lamtor3 (129365334): ragulator complex protein LAMTOR3 [K04370]
* mapk3 (129363822): mitogen-activated protein kinase 3 [K04371; EC 2.7.11.24]
* mapk1 (129365801): mitogen-activated protein kinase 1 [K04371; EC 2.7.11.24]
* mknk2b (129372966): MAP kinase-interacting serine/threonine-protein kinase 2b [K04372; EC 2.7.11.1]
* mknk1 (129374298): MAP kinase-interacting serine/threonine-protein kinase 1 [K04372; EC 2.7.11.1]
* 129354388: LOW QUALITY PROTEIN: ribosomal protein S6 kinase alpha-3-like [K04373; EC 2.7.11.1]
* 129362660: ribosomal protein S6 kinase alpha-6 [K04373; EC 2.7.11.1]
* 129364227: ribosomal protein S6 kinase alpha-2-like [K04373; EC 2.7.11.1]
* rps6ka1 (129374726): ribosomal protein S6 kinase alpha-1 isoform X1 [K04373; EC 2.7.11.1]
* atf4b (129363883): activating transcription factor 4b [K04374]
* atf4a (129366819): cyclic AMP-dependent transcription factor ATF-4 isoform X1 [K04374]
* elk1 (129352999): ETS domain-containing protein Elk-1 [K04375]
* elk4 (129358197): ETS domain-containing protein Elk-4 [K04376]
* 129352704: LOW QUALITY PROTEIN: transcriptional regulator Myc-B-like [K04377]
* 129356143: LOW QUALITY PROTEIN: transcriptional regulator Myc-like [K04377]
* myca (129364770): transcriptional regulator Myc-A [K04377]
* srfb (129359977): serum response factor [K04378]
* 129351171: proto-oncogene protein c-fos [K04379]
* 129351172: proto-oncogene protein c-fos [K04379]
* fosaa (129365183): protein c-Fos [K04379]
* 129368236: microtubule-associated protein tau [K04380]
* maptb (129373705): microtubule-associated protein tau [K04380]
* 129367533: stathmin 1 [K04381]
* stmn1a (129376352): stathmin 1 [K04381]
* 129360880: interleukin-1 receptor-like 1 [K04386]
* tgfbr2b (129367585): TGF-beta receptor type-2 isoform X1 [K04388; EC 2.7.11.30]
* 129375080: TGF-beta receptor type-2-like [K04388; EC 2.7.11.30]
* 129360331: uncharacterized protein LOC129360331 [K04389]
* 129360357: uncharacterized protein LOC129360357 [K04389]
* faslg (129376319): tumor necrosis factor ligand superfamily member 6 [K04389]
* fas (129359538): tumor necrosis factor receptor superfamily member 26 [K04390]
* 129352237: ras-related C3 botulinum toxin substrate 1-like isoform X1 [K04392]
* 129352260: ras-related C3 botulinum toxin substrate 1-like isoform X1 [K04392]
* 129352261: ras-related C3 botulinum toxin substrate 1-like [K04392]
* 129363316: ras-related C3 botulinum toxin substrate 1 [K04392]
* cdc42 (129354504): cell division control protein 42 homolog isoform X1 [K04393]
* 129370275: cell division control protein 42 homolog isoform X1 [K04393]
* cdc42l (129371417): cell division cycle 42, like [K04393]
* 129375835: cell division control protein 42 homolog [K04393]
* 129353038: growth arrest and DNA-damage-inducible protein [K04402]
* gadd45aa (129362327): growth arrest and DNA-damage-inducible, alpha, a isoform X1 [K04402]
* 129365662: growth arrest and DNA-damage-inducible protein [K04402]
* gadd45ga (129365938): growth arrest and DNA-damage-inducible, gamma a [K04402]
* gadd45ba (129376040): growth arrest and DNA-damage-inducible, beta a [K04402]
* gadd45ab (129379679): growth arrest and DNA-damage-inducible, alpha, b [K04402]
* tab2 (129369168): TAK1-binding protein 2 [K04404]
* ecsit (129378396): evolutionarily conserved signaling intermediate in Toll pathway [K04405]
* 129359568: mitogen-activated protein kinase kinase kinase kinase 3-like isoform X1 [K04406; EC 2.7.11.1]
* 129361157: mitogen-activated protein kinase kinase kinase kinase 4-like isoform X1 [K04407; EC 2.7.11.1]
* si:zfos-2326c3.2 (129362567): mitogen-activated protein kinase kinase kinase kinase 4 isoform X1 [K04407; EC 2.7.11.1]
* pak1 (129359048): serine/threonine-protein kinase PAK 1 isoform X1 [K04409; EC 2.7.11.1]
* 129365387: serine/threonine-protein kinase PAK 2-like [K04410; EC 2.7.11.1]
* pak2b (129377371): serine/threonine-protein kinase PAK 2b [K04410; EC 2.7.11.1]
* 129372755: serine/threonine-protein kinase 4-like [K04411]
* stk3 (129374962): serine/threonine-protein kinase 3 isoform X1 [K04412]
* map4k2 (129378391): mitogen-activated protein kinase kinase kinase kinase 2 isoform X1 [K04414; EC 2.7.11.1]
* map3k8 (129364962): mitogen-activated protein kinase kinase kinase 8 [K04415; EC 2.7.11.25]
* map3k9 (129365469): mitogen-activated protein kinase kinase kinase 9 isoform X1 [K04417; EC 2.7.11.25]
* map3k10 (129369998): mitogen-activated protein kinase kinase kinase 10 [K04418; EC 2.7.11.25]
* 129378344: mitogen-activated protein kinase kinase kinase 11 [K04419; EC 2.7.11.25]
* map3k2 (129356975): mitogen-activated protein kinase kinase kinase 2 isoform X1 [K04420; EC 2.7.11.25]
* map3k22 (129364707): mitogen-activated protein kinase kinase kinase 22 [K04421; EC 2.7.11.25]
* map3k3 (129373989): mitogen-activated protein kinase kinase kinase 3 [K04421; EC 2.7.11.25]
* map3k13 (129361205): LOW QUALITY PROTEIN: mitogen-activated protein kinase kinase kinase 13 [K04422; EC 2.7.11.25]
* 129354362: mitogen-activated protein kinase kinase kinase 12-like isoform X1 [K04423; EC 2.7.11.25]
* map3k12 (129370405): mitogen-activated protein kinase kinase kinase 12 isoform X1 [K04423; EC 2.7.11.25]
* map3k20a (129361423): mitogen-activated protein kinase kinase kinase 20 isoform X1 [K04424; EC 2.7.11.25]
* 129361740: mitogen-activated protein kinase kinase kinase 7-like [K04424; EC 2.7.11.25]
* si:ch211-1i11.3 (129370974): mitogen-activated protein kinase kinase kinase 5 [K04426; EC 2.7.11.25]
* map3k5 (129375300): mitogen-activated protein kinase kinase kinase 5 [K04426; EC 2.7.11.25]
* map3k7 (129369039): mitogen-activated protein kinase kinase kinase 7 isoform X1 [K04427; EC 2.7.11.25]
* 129374872: mitogen-activated protein kinase kinase kinase 7-like isoform X1 [K04427; EC 2.7.11.25]
* map3k4 (129359801): mitogen-activated protein kinase kinase kinase 4 isoform X1 [K04428; EC 2.7.11.25]
* taok3a (129365820): serine/threonine-protein kinase TAO3 isoform X1 [K04429; EC 2.7.11.1]
* taok3b (129366564): serine/threonine-protein kinase TAO3 [K04429; EC 2.7.11.1]
* taok1a (129369887): serine/threonine-protein kinase TAO1 [K04429; EC 2.7.11.1]
* taok1b (129373464): serine/threonine-protein kinase TAO1 [K04429; EC 2.7.11.1]
* 129373824: LOW QUALITY PROTEIN: serine/threonine-protein kinase TAO2-like [K04429; EC 2.7.11.1]
* taok2b (129377687): serine/threonine-protein kinase TAO2 isoform X1 [K04429; EC 2.7.11.1]
* 129373893: dual specificity mitogen-activated protein kinase kinase 4-like isoform X1 [K04430; EC 2.7.12.2]
* map2k4b (129377465): dual specificity mitogen-activated protein kinase kinase 4b isoform X1 [K04430; EC 2.7.12.2]
* 129363777: dual specificity mitogen-activated protein kinase kinase 6-like [K04433; EC 2.7.12.2]
* map2k6 (129368241): dual specificity mitogen-activated protein kinase kinase 6 [K04433; EC 2.7.12.2]
* 129364141: C-Jun-amino-terminal kinase-interacting protein 1-like [K04434]
* mapk8ip3 (129363305): mitogen-activated protein kinase 8 interacting protein 3 [K04436]
* flna (129371643): filamin-A isoform X1 [K04437]
* crk (129359111): C-crk adapter molecule crk [K04438]
* crkl (129366640): C-crk adapter molecule crk [K04438]
* 129370728: C-crk adapter molecule crk [K04438]
* arrb1 (129359391): beta-arrestin [K04439]
* 129370530: beta-arrestin [K04439]
* mapk8a (129359549): mitogen-activated protein kinase 8 isoform X1 [K04440; EC 2.7.11.24]
* mapk9 (129362518): mitogen-activated protein kinase 9 isoform X1 [K04440; EC 2.7.11.24]
* mapk10 (129374084): mitogen-activated protein kinase 10 isoform X1 [K04440; EC 2.7.11.24]
* 129377482: mitogen-activated protein kinase 8 isoform X1 [K04440; EC 2.7.11.24]
* mapk14b (129353404): mitogen-activated protein kinase 14B isoform X1 [K04441; EC 2.7.11.24]
* mapk12a (129359121): mitogen-activated protein kinase 12 [K04441; EC 2.7.11.24]
* mapk13 (129371666): mitogen-activated protein kinase 13 [K04441; EC 2.7.11.24]
* zgc:171775 (129371778): STKc_p38 domain-containing protein [K04441; EC 2.7.11.24]
* mapk14a (129372431): mitogen-activated protein kinase 14A [K04441; EC 2.7.11.24]
* mapk11 (129376138): mitogen-activated protein kinase 11 isoform X1 [K04441; EC 2.7.11.24]
* mapk12b (129376155): mitogen-activated protein kinase 12b [K04441; EC 2.7.11.24]
* mapkapk5 (129365685): MAP kinase-activated protein kinase 5 isoform X1 [K04442; EC 2.7.11.1]
* 129358334: MAP kinase-activated protein kinase 2 [K04443; EC 2.7.11.1]
* mapkapk3 (129353858): MAP kinase-activated protein kinase 3 [K04444; EC 2.7.11.1]
* 129358168: MAP kinase-activated protein kinase 2-like [K04444; EC 2.7.11.1]
* rps6ka5 (129365425): ribosomal protein S6 kinase alpha-5 [K04445; EC 2.7.11.1]
* 129367640: nuclear factor of activated T-cells, cytoplasmic 1-like [K04446]
* nfatc1 (129375811): nuclear factor of activated T-cells, cytoplasmic 1 isoform X1 [K04446]
* 129355050: transcription factor AP-1 [K04448]
* 129361914: transcription factor AP-1 [K04448]
* jun (129378374): transcription factor AP-1 [K04448]
* 129361732: transcription factor jun-D [K04449]
* jund (129377141): transcription factor jun-D [K04449]
* atf2 (129361150): cyclic AMP-dependent transcription factor ATF-2 [K04450]
* tp53 (129354903): cellular tumor antigen p53 [K04451]
* ddit3 (129358476): DNA damage-inducible transcript 3 protein [K04452]
* 129365243: Max protein [K04453]
* max (129375457): Max protein [K04453]
* mef2cb (129371916): MADS-box transcription enhancer factor 2C [K04454]
* 129379735: MADS-box transcription enhancer factor 2C [K04454]
* 129366674: heat shock protein beta-1-like [K04455]
* hspb1 (129368446): heat shock protein beta-1 [K04455]
* akt2 (129359095): RAC-beta serine/threonine-protein kinase [K04456; EC 2.7.11.1]
* akt3a (129359791): RAC-gamma serine/threonine-protein kinase isoform X1 [K04456; EC 2.7.11.1]
* akt1 (129365197): RAC-alpha serine/threonine-protein kinase [K04456; EC 2.7.11.1]
* ppm1na (129358780): protein phosphatase 1A [K04457; EC 3.1.3.16]
* ppm1nb (129368879): protein phosphatase 1A [K04457; EC 3.1.3.16]
* 129374697: protein phosphatase 1A [K04457; EC 3.1.3.16]
* ptprr (129352828): receptor-type tyrosine-protein phosphatase R [K04458; EC 3.1.3.48]
* dusp16 (129351917): dual specificity protein phosphatase [K04459; EC 3.1.3.16, 3.1.3.48]
* dusp7 (129358150): dual specificity protein phosphatase [K04459; EC 3.1.3.16, 3.1.3.48]
* si:ch211-195b15.8 (129363881): dual specificity protein phosphatase [K04459; EC 3.1.3.16, 3.1.3.48]
* dusp2 (129365670): dual specificity protein phosphatase [K04459; EC 3.1.3.16, 3.1.3.48]
* dusp8a (129366070): dual specificity protein phosphatase [K04459; EC 3.1.3.16, 3.1.3.48]
* dusp4 (129366543): dual specificity protein phosphatase [K04459; EC 3.1.3.16, 3.1.3.48]
* dusp5 (129366960): dual specificity protein phosphatase [K04459; EC 3.1.3.16, 3.1.3.48]
* 129370417: dual specificity protein phosphatase [K04459; EC 3.1.3.16, 3.1.3.48]
* ppp5c (129358765): serine/threonine-protein phosphatase 5 [K04460; EC 3.1.3.16]
* ppm1ba (129359545): protein phosphatase 1B [K04461; EC 3.1.3.16]
* ppm1bb (129367950): protein phosphatase 1B [K04461; EC 3.1.3.16]
* mecom (129359178): [histone H3]-lysine9 N-methyltransferase (ecotropic virus integration site 1 protein) [K04462; EC 2.1.1.367]
* map2k5 (129369543): dual specificity mitogen-activated protein kinase kinase 5 [K04463; EC 2.7.12.2]
* mapk7 (129377659): mitogen-activated protein kinase 7 [K04464; EC 2.7.11.24]
* 129358357: nuclear receptor subfamily 4 group A member 1 [K04465]
* nr4a1 (129370428): nuclear receptor subfamily 4 group A member 1 [K04465]
* map3k14a (129352553): mitogen-activated protein kinase kinase kinase 14 [K04466; EC 2.7.11.25]
* map3k14b (129368276): uncharacterized protein LOC129368276 isoform X1 [K04466; EC 2.7.11.25]
* chuk (129368162): inhibitor of nuclear factor kappa-B kinase subunit alpha [K04467; EC 2.7.11.10]
* nlk2 (129369982): serine/threonine-protein kinase NLK [K04468; EC 2.7.11.24]
* nlk1 (129373829): nemo-like kinase, type 1 [K04468; EC 2.7.11.24]
* 129355103: nuclear factor of kappa light polypeptide gene enhancer in B-cells 2 [K04469]
* ins (129354010): insulin [K04526]
* insb (129362783): insulin [K04526]
* insrb (129369059): insulin receptor b [K04527; EC 2.7.10.1]
* insra (129377982): insulin receptor a [K04527; EC 2.7.10.1]
* tgfbr1b (129353413): TGF-beta receptor type-1b isoform X1 [K04674; EC 2.7.11.30]
* 129359369: interleukin 1 receptor accessory protein [K04723]
* myd88 (129364806): myeloid differentiation primary response protein MyD88 [K04729]
* 129354469: interleukin-1 receptor-associated kinase 1-like isoform X1 [K04730; EC 2.7.11.1]
* irak4 (129361730): interleukin-1 receptor-associated kinase 4 isoform X1 [K04733; EC 2.7.11.1]
* rela (129378345): transcription factor p65 isoform X1 [K04735]
* cacna1ba (129351565): calcium channel, voltage-dependent, N type, alpha 1B subunit, a [K04849]
* cacna1bb (129366626): voltage-dependent N-type calcium channel subunit alpha-1B isoform X1 [K04849]
* cacna1c (129375629): voltage-dependent L-type calcium channel subunit alpha-1C [K04850]
* cacna1da (129352870): calcium channel, voltage-dependent, L type, alpha 1D subunit, a [K04851]
* 129356852: LOW QUALITY PROTEIN: voltage-dependent L-type calcium channel subunit alpha-1D-like [K04851]
* 129372579: LOW QUALITY PROTEIN: voltage-dependent L-type calcium channel subunit alpha-1D-like [K04851]
* 129361800: LOW QUALITY PROTEIN: voltage-dependent R-type calcium channel subunit alpha-1E-like [K04852]
* cacna1ea (129370740): voltage-dependent R-type calcium channel subunit alpha-1E [K04852]
* cacna1fa (129370128): voltage-dependent L-type calcium channel subunit alpha-1D [K04853]
* cacna1g (129377595): voltage-dependent T-type calcium channel subunit alpha-1G isoform X1 [K04854]
* cacna1ha (129363158): voltage-dependent T-type calcium channel subunit alpha-1H isoform X1 [K04855]
* 129363253: voltage-dependent T-type calcium channel subunit alpha-1I-like isoform X1 [K04856]
* 129376904: voltage-dependent T-type calcium channel subunit alpha-1I-like [K04856]
* 129372226: dihydropyridine-sensitive L-type skeletal muscle calcium channel subunit alpha-1-like [K04857]
* 129375519: voltage-dependent calcium channel alpha-2/delta-1 [K04858]
* cacna2d2b (129356936): voltage-dependent calcium channel alpha-2/delta-2 [K04859]
* cacna2d2a (129358402): voltage-dependent calcium channel alpha-2/delta-2 [K04859]
* cacna2d3 (129358319): voltage-dependent calcium channel alpha-2/delta-3 [K04860]
* cacna2d3a (129370325): voltage-dependent calcium channel alpha-2/delta-3 [K04860]
* cacna2d4a (129375540): voltage-dependent calcium channel alpha-2/delta-4 [K04861]
* cacnb1 (129373926): voltage-dependent calcium channel beta-1 [K04862]
* cacnb2a (129364751): voltage-dependent calcium channel beta-2 [K04863]
* 129355400: voltage-dependent calcium channel beta-4 [K04865]
* cacnb4a (129361286): voltage-dependent calcium channel beta-4 [K04865]
* cacng1b (129363655): voltage-dependent calcium channel gamma-1 [K04866]
* 129367284: voltage-dependent calcium channel gamma-1 [K04866]
* 129366914: voltage-dependent calcium channel gamma-2 [K04867]
* cacng2a (129374005): voltage-dependent calcium channel gamma-2 [K04867]
* 129353722: voltage-dependent calcium channel gamma-3 [K04868]
* cacng3b (129363550): voltage-dependent calcium channel gamma-3 [K04868]
* cacng6b (129371330): voltage-dependent calcium channel gamma-6 [K04871]
* 129375967: voltage-dependent calcium channel gamma-6 [K04871]
* cacng7b (129371518): voltage-dependent calcium channel gamma-7 [K04872]
* cacng7a (129375965): voltage-dependent calcium channel gamma-7 [K04872]
* cacng8b (129371474): voltage-dependent calcium channel gamma-8 [K04873]
* 129375964: voltage-dependent calcium channel gamma-8 [K04873]
* erbb2 (129377813): LOW QUALITY PROTEIN: receptor tyrosine-protein kinase erbB-2 [K05083; EC 2.7.10.1]
* erbb3a (129358381): receptor tyrosine-protein kinase erbB-3a isoform X1 [K05084; EC 2.7.10.1]
* erbb3b (129372373): receptor tyrosine-protein kinase erbB-3b isoform X1 [K05084; EC 2.7.10.1]
* 129361272: receptor tyrosine-protein kinase erbB-4-like [K05085; EC 2.7.10.1]
* 129378661: receptor tyrosine-protein kinase erbB-4-like [K05085; EC 2.7.10.1]
* igf1ra (129361114): insulin-like growth factor 1a receptor isoform X1 [K05087; EC 2.7.10.1]
* 129364100: insulin-like growth factor 1 receptor [K05087; EC 2.7.10.1]
* pdgfrb (129362573): platelet-derived growth factor receptor beta [K05089; EC 2.7.10.1]
* 129370750: platelet-derived growth factor receptor beta-like [K05089; EC 2.7.10.1]
* csf1ra (129362574): macrophage colony-stimulating factor 1 receptor [K05090; EC 2.7.10.1]
* csf1rb (129370751): macrophage colony-stimulating factor 1 receptor 2 [K05090; EC 2.7.10.1]
* kita (129369995): mast/stem cell growth factor receptor kita isoform X1 [K05091; EC 2.7.10.1]
* 129364995: LOW QUALITY PROTEIN: receptor-type tyrosine-protein kinase FLT3-like [K05092; EC 2.7.10.1]
* 129359558: fibroblast growth factor receptor 2-like isoform X1 [K05093; EC 2.7.10.1]
* si:ch211-167j9.5 (129369845): tyrosine kinase receptor Cad96Ca isoform X1 [K05093; EC 2.7.10.1]
* fgfr3 (129377229): fibroblast growth factor receptor 3 isoform X1 [K05094; EC 2.7.10.1]
* 129373566: LOW QUALITY PROTEIN: fibroblast growth factor receptor 4-like [K05095; EC 2.7.10.1]
* 129360552: vascular endothelial growth factor receptor kdr-like isoform X1 [K05096; EC 2.7.10.1]
* 129360563: LOW QUALITY PROTEIN: vascular endothelial growth factor receptor kdr-like [K05096; EC 2.7.10.1]
* flt1 (129364817): LOW QUALITY PROTEIN: vascular endothelial growth factor receptor 1 [K05096; EC 2.7.10.1]
* flt4 (129362873): vascular endothelial growth factor receptor 3 [K05097; EC 2.7.10.1]
* kdr (129375414): vascular endothelial growth factor receptor 2 isoform X1 [K05098; EC 2.7.10.1]
* met (129353366): hepatocyte growth factor receptor isoform X1 [K05099; EC 2.7.10.1]
* epha2a (129358205): ephrin type-A receptor 2a [K05103; EC 2.7.10.1]
* epha2b (129371710): ephrin type-A receptor 2 [K05103; EC 2.7.10.1]
* ret (129352639): proto-oncogene tyrosine-protein kinase receptor Ret [K05126; EC 2.7.10.1]
* vegfba (129362754): vascular endothelial growth factor A [K05448]
* vegfab (129369036): vascular endothelial growth factor Ab isoform X1 [K05448]
* vegfd (129369592): vascular endothelial growth factor D [K05449]
* vegfc (129378645): vascular endothelial growth factor C [K05449]
* pdgfd (129359460): platelet-derived growth factor D isoform X1 [K05450]
* 129360778: platelet-derived growth factor C-like [K05450]
* 129360781: platelet-derived growth factor C-like [K05450]
* gdnfa (129366494): glial cell line-derived neurotrophic factor isoform X1 [K05452]
* 129372125: glial cell line-derived neurotrophic factor-like [K05452]
* igf1 (129351491): insulin-like growth factor 1 [K05459]
* igf3 (129371864): insulin-like growth factor 1 [K05459]
* hgfb (129359042): hepatocyte growth factor [K05460]
* 129375657: hepatocyte growth factor-like isoform X1 [K05460]
* kitlga (129362386): KIT ligand [K05461]
* 129375557: KIT ligand [K05461]
* 129354561: ephrin-A [K05462]
* efna2a (129365315): ephrin-A [K05462]
* efna5b (129365717): ephrin-A [K05462]
* efna1b (129371433): ephrin-A [K05462]
* efna3b (129371457): ephrin-A [K05462]
* si:dkey-246i14.3 (129371515): ephrin-A [K05462]
* efna3a (129375081): ephrin-A [K05462]
* efna1a (129375084): ephrin-A [K05462]
* 129375966: ephrin-A [K05462]
* angpt4 (129372865): angiopoietin 1 [K05465]
* angpt1 (129375711): angiopoietin 1 [K05465]
* angpt2a (129360066): angiopoietin 2 [K05466]
* angpt2b (129378533): angiopoietin 2 [K05466]
* cdc25b (129377439): M-phase inducer phosphatase 2 [K05866; EC 3.1.3.48]
* 129359663: calcineurin subunit B type 1 [K06268]
* ikbkb (129365887): inhibitor of nuclear factor kappa-B kinase subunit beta [K07209; EC 2.7.11.10]
* ikbkg (129371690): NF-kappa-B essential modulator isoform X1 [K07210]
* zgc:55558 (129363290): GTPase KRas [K07827]
* kras (129365107): GTPase KRas isoform X1 [K07827]
* rras (129363831): ras-related protein R-Ras [K07830]
* rras2 (129364040): ras-related protein R-Ras2 [K07830]
* 129374517: Ras-related protein M-Ras [K07831]
* 129352835: ras-related protein Rap-1b [K07836]
* rac2 (129366916): Ras-related C3 botulinum toxin substrate 2 [K07860]
* rac3b (129352230): Ras-related C3 botulinum toxin substrate 3 [K07861]
* 129360475: rap guanine nucleotide exchange factor 2-like isoform X1 [K08018]
* nf1a (129369986): neurofibromin 1 [K08052]
* rasa2 (129359016): Ras GTPase-activating protein 2 [K08053]
* tgfa (129358454): LOW QUALITY PROTEIN: protransforming growth factor alpha [K08774]
* araf (129351582): serine/threonine-protein kinase A-Raf [K08845; EC 2.7.11.1]
* 129365883: epiregulin [K09784]
* rasgrf2b (129366107): Ras-specific guanine nucleotide-releasing factor 2 [K12326]
* rasgrf2a (129379822): Ras-specific guanine nucleotide-releasing factor 2 [K12326]
* 129378255: RAS guanyl-releasing protein 2 [K12361]
* tgfb1a (129358768): transforming growth factor beta-1 [K13375]
* tgfb5 (129362734): transforming growth factor beta-2 [K13376]
* 129351229: transforming growth factor beta-3 [K13377]
* tgfb3 (129365196): transforming growth factor beta-3 [K13377]
* igf2b (129361411): insulin-like growth factor 2 [K13769]
* 129363530: cytosolic phospholipase A2 [K16342; EC 3.1.1.4]
* pla2g4ab (129371783): cytosolic phospholipase A2 [K16342; EC 3.1.1.4]
* rps6ka4 (129368381): ribosomal protein S6 kinase alpha-4 [K16510; EC 2.7.11.1]
* pgfb (129365607): placenta growth factor [K16859]
* pgfa (129369060): placenta growth factor [K16859]
* 129362891: nuclear factor of activated T-cells, cytoplasmic 3-like isoform X1 [K17333]
* 129364067: LOW QUALITY PROTEIN: nuclear factor of activated T-cells, cytoplasmic 3-like [K17333]
* pdgfba (129367152): uncharacterized protein si:ch211-79m20.1 [K17386]
* map3k21 (129359698): mitogen-activated protein kinase kinase kinase 21 [K17534; EC 2.7.11.25]
* 129363330: dual specificity protein phosphatase 3 [K17614; EC 3.1.3.16, 3.1.3.48]
* dusp3a (129368071): dual specificity protein phosphatase 3 [K17614; EC 3.1.3.16, 3.1.3.48]
* 129363600: tyrosine-protein phosphatase non-receptor type 5 [K18018; EC 3.1.3.48]
* fgf1a (129362454): putative fibroblast growth factor 1 [K18496]
* 129373597: putative fibroblast growth factor 1 [K18496]
* 129360495: fibroblast growth factor 2-like [K18497]
* 129360508: fibroblast growth factor 2-like [K18497]
* 129353719: protein kinase C beta type-like isoform X1 [K19662; EC 2.7.11.13]
* prkcbb (129363217): protein kinase C beta type isoform X1 [K19662; EC 2.7.11.13]
* prkcg (129371521): LOW QUALITY PROTEIN: protein kinase C gamma type [K19663; EC 2.7.11.13]
* dusp10 (129375364): dual specificity protein phosphatase 10 [K20216; EC 3.1.3.16, 3.1.3.48]
* dusp1 (129362495): dual specificity protein phosphatase 1 [K21278; EC 3.1.3.16, 3.1.3.48]
* dusp6 (129365318): dual specificity protein phosphatase 6 [K21946; EC 3.1.3.16, 3.1.3.48]
* 129356236: fibroblast growth factor 23-like [K22428]
* fgf23 (129356820): fibroblast growth factor 23 [K22428]
* 129360078: fibroblast growth factor 23-like [K22428]
* fgf21 (129377852): fibroblast growth factor 21 [K22429]
* fgf19 (129353175): fibroblast growth factor 19 [K22603]
* 129378111: neurturin [K25414]
* 129362090: artemin [K25415]
* 129367155: persephin [K25416]
